Coenzyme F0 biosynthesis in Microbacterium sorbitolivorans

Class: Cofactor biosynthesis. Proteins placed by automatic annotation (unreviewed entries).

Member: 7,8-didemethyl-8-hydroxy-5-deazariboflavin synthase (EC 4.3.1.32). Genes: cofG (DTO57_06985, A0A367Y4E1)
  5-amino-5-(4-hydroxybenzyl)-6-(D-ribitylimino)-5,6-dihydrouracil + S-adenosyl-L-methionine = 7,8-didemethyl-8-hydroxy-5-deazariboflavin + 5'-deoxyadenosine + L-methionine + NH4(+) + H(+) [RHEA:55204]
